Organism: Zea mays Ki11
Source: MaizeGDB_E2P2_Ki11 E2P2 pathway table (computationally predicted pathway/genome database)

Steps:
1. L-isoleucine + 2-oxoglutarate => L-glutamate + (3S)-3-methyl-2-oxopentanoate (EC 2.6.1.42)
   enzyme: branched-chain-amino-acid transaminase, encoded by Zm00030ab009960, Zm00030ab017510, Zm00030ab022770, Zm00030ab073640, Zm00030ab185450, Zm00030ab196170, Zm00030ab215360, Zm00030ab397190, Zm00030ab407250
2. (3S)-3-methyl-2-oxopentanoate + NAD+ + coenzyme A <=> 2-methylbutanoyl-CoA + NADH + CO2 (EC 1.2.1.25)
   no enzyme is linked to this step in the database
3. 2-methylbutanoyl-CoA + an oxidized electron-transfer flavoprotein + H+ => (E)-2-methylcrotonoyl-CoA + a reduced electron-transfer flavoprotein (EC 1.3.8.5)
   no enzyme is linked to this step in the database
4. (E)-2-methylcrotonoyl-CoA + H2O => (2S,3S)-3-hydroxy-2-methylbutanoyl-CoA (EC 4.2.1.17)
   enzyme: enoyl-CoA hydratase, encoded by Zm00030ab022930, Zm00030ab204730, Zm00030ab238900, Zm00030ab238910, Zm00030ab238920, Zm00030ab251020, Zm00030ab251030, Zm00030ab286540, Zm00030ab320420, Zm00030ab342910, Zm00030ab413130
5. NAD+ + (2S,3S)-3-hydroxy-2-methylbutanoyl-CoA => H+ + NADH + 2-methylacetoacetyl-CoA (EC 1.1.1.178)
   no enzyme is linked to this step in the database
6. 2-methylacetoacetyl-CoA + coenzyme A <=> propanoyl-CoA + acetyl-CoA (EC 2.3.1.16)
   enzyme: acetyl-CoA C-acyltransferase, encoded by Zm00030ab175630, Zm00030ab223550, Zm00030ab232270, Zm00030ab260780, Zm00030ab283940, Zm00030ab335330

Genes (26): Zm00030ab009960, Zm00030ab017510, Zm00030ab022770, Zm00030ab073640, Zm00030ab185450, Zm00030ab196170, Zm00030ab215360, Zm00030ab397190, Zm00030ab407250, Zm00030ab022930, Zm00030ab204730, Zm00030ab238900, Zm00030ab238910, Zm00030ab238920, Zm00030ab251020, Zm00030ab251030, Zm00030ab286540, Zm00030ab320420, Zm00030ab342910, Zm00030ab413130, Zm00030ab175630, Zm00030ab223550, Zm00030ab232270, Zm00030ab260780, Zm00030ab283940, Zm00030ab335330

This is the pathway L-isoleucine degradation I

Identifier: ILEUDEG-PWY
Pathway class: L-isoleucine Degradation
Linked pathways: propanoyl-CoA -> propanoyl CoA degradation I
Evidence in the reference record: computational

Summary (from the reference record of this pathway):
In plants the branched-chain amino acids, leucine, isoleucine and valine, can be broken down. The end products of the catabolic pathways, acetyl-CoA, propionyl-CoA and acetoacetate, enter the TCA cycle to generate energy. The branched-chain amino acids promote their own degradations, but only during seed germination, senescence, or under sugar starvation. It suggests the degradation pathways provide alternative carbon sources for the plant during severe conditions. In addition, the branched-chain amino acids and their derived alpha-keto acids are cytotoxic. Thus the degradation pathways may be an important detoxification mechanism to prevent their build-up. Degradation of the three branched-chain amino acids shares the same enzymes for the initial steps. All the Arabidopsis enzymes for leucine degradation have been detected in mitochondria [PMID 14764908], suggesting a mitochondrial location of the pathway. A few later step enzymes for isoleucine and valine degradation were not detected in this organelle. Rather, they were found in peroxisomes. It is possible that the degradation of isoleucine and valine spans mitochondria and peroxisomes in Arabidopsis [PMID 14764908]. In some other plants including mung bean and sunflower, isolated peroxisomes can convert labeled branched-chain amino acids to propionyl- and acetyl-CoAs. It indicates peroxisomes could be the sole location of branched-chain amino acid degradation pathways in certain species [PMID 16666252, 16667190].
